Organism: Otus sunia. Proteins placed by automatic annotation (unreviewed entries).

Sub-pathway: L-serine from 3-phospho-D-glycerate
Step 1 of 3: phosphoglycerate dehydrogenase (EC 1.1.1.95). Genes: ENSOSUG00000000298.1 (A0A8C8A2Z1)
  (2R)-3-phosphoglycerate + NAD(+) = 3-phosphooxypyruvate + NADH + H(+) [RHEA:12641]
Step 2 of 3: phosphoserine transaminase (EC 2.6.1.52). Genes: ENSOSUG00000015016.1 (A0A8C8BIS6)
  O-phospho-L-serine + 2-oxoglutarate = 3-phosphooxypyruvate + L-glutamate [RHEA:14329]
Step 3 of 3: phosphoserine phosphatase (EC 3.1.3.3). Genes: ENSOSUG00000004283.1 (A0A8C8AI77)
  O-phospho-L-serine + H2O = L-serine + phosphate [RHEA:21208]
  O-phospho-D-serine + H2O = D-serine + phosphate [RHEA:24873]

Pathway: L-serine biosynthesis (amino-acid biosynthesis) in Otus sunia.
